Pathway: Aminoacyl-tRNA biosynthesis - Mycolicibacter terrae
KEGG pathway mter00970
Organism: Mycolicibacter terrae (Prokaryotes > Bacteria > Actinomycetota > Mycolicibacter)
The steps and any description are KEGG's general ones. This genome's genes are matched to them by orthology.
Class: Genetic Information Processing > Translation

[Reactions]
  L-Tyrosine => L-Tyrosyl-tRNA(Tyr). ATP + L-Tyrosine + tRNA(Tyr) <=> AMP + Diphosphate + L-Tyrosyl-tRNA(Tyr) (R02918, EC 6.1.1.1). Catalysed by tyrosyl-tRNA synthetase: tyrS (4434518_01793).
  L-Alanine => L-Alanyl-tRNA. ATP + L-Alanine + tRNA(Ala) <=> AMP + Diphosphate + L-Alanyl-tRNA (R03038, EC 6.1.1.7). Catalysed by alanyl-tRNA synthetase: alaS (4434518_02280).
  L-Arginine => L-Arginyl-tRNA(Arg). ATP + L-Arginine + tRNA(Arg) <=> AMP + Diphosphate + L-Arginyl-tRNA(Arg) (R03646, EC 6.1.1.19). Catalysed by arginyl-tRNA synthetase: argS (4434518_01214).
  L-Asparaginyl-tRNA(Asn) => L-Aspartyl-tRNA(Asn). L-Asparaginyl-tRNA(Asn) + L-Glutamate + Orthophosphate + ADP <=> L-Aspartyl-tRNA(Asn) + L-Glutamine + ATP + H2O (R04212, EC 6.3.5.6). Catalysed by aspartyl-tRNA(Asn)/glutamyl-tRNA(Gln) amidotransferase subunit A: gatA_1 (4434518_02650), gatA_2 (4434518_02684); aspartyl-tRNA(Asn)/glutamyl-tRNA(Gln) amidotransferase subunit B: gatB (4434518_02679); aspartyl-tRNA(Asn)/glutamyl-tRNA(Gln) amidotransferase subunit C: gatC (4434518_02685).
  L-Cysteine => L-Cysteinyl-tRNA(Cys). ATP + L-Cysteine + tRNA(Cys) <=> AMP + Diphosphate + L-Cysteinyl-tRNA(Cys) (R03650, EC 6.1.1.16). Catalysed by cysteinyl-tRNA synthetase: cysS (4434518_03747).
  Glutaminyl-tRNA => L-Glutamyl-tRNA(Gln). Glutaminyl-tRNA + L-Glutamate + Orthophosphate + ADP <=> L-Glutamyl-tRNA(Gln) + L-Glutamine + ATP + H2O (R03905, EC 6.3.5.7). Catalysed by aspartyl-tRNA(Asn)/glutamyl-tRNA(Gln) amidotransferase subunit A: gatA_1, gatA_2; aspartyl-tRNA(Asn)/glutamyl-tRNA(Gln) amidotransferase subunit B: gatB; aspartyl-tRNA(Asn)/glutamyl-tRNA(Gln) amidotransferase subunit C: gatC.
  Glycine => Glycyl-tRNA(Gly). ATP + Glycine + tRNA(Gly) <=> AMP + Diphosphate + Glycyl-tRNA(Gly) (R03654, EC 6.1.1.14). Catalysed by glycyl-tRNA synthetase: glyS (4434518_01474).
  L-Histidine => L-Histidyl-tRNA(His). ATP + L-Histidine + tRNA(His) <=> AMP + Diphosphate + L-Histidyl-tRNA(His) (R03655, EC 6.1.1.21). Catalysed by histidyl-tRNA synthetase: hisS (4434518_02299).
  L-Isoleucine => L-Isoleucyl-tRNA(Ile). ATP + L-Isoleucine + tRNA(Ile) <=> AMP + Diphosphate + L-Isoleucyl-tRNA(Ile) (R03656, EC 6.1.1.5). Catalysed by isoleucyl-tRNA synthetase: ileS (4434518_02110).
  L-Leucine => L-Leucyl-tRNA. ATP + L-Leucine + tRNA(Leu) <=> AMP + Diphosphate + L-Leucyl-tRNA (R03657, EC 6.1.1.4). Catalysed by leucyl-tRNA synthetase: leuS (4434518_04230).
  L-Lysine => L-Lysyl-tRNA. ATP + L-Lysine + tRNA(Lys) <=> AMP + Diphosphate + L-Lysyl-tRNA (R03658, EC 6.1.1.6). Catalysed by lysyl-tRNA synthetase, class II: lysS_1 (4434518_01765), lysS_2 (4434518_03762).
  L-Methionine => L-Methionyl-tRNA. ATP + L-Methionine + tRNA(Met) <=> AMP + Diphosphate + L-Methionyl-tRNA (R03659, EC 6.1.1.10). Catalysed by methionyl-tRNA synthetase: metS (4434518_00934).
  L-Methionyl-tRNA + 10-Formyltetrahydrofolate <=> Tetrahydrofolate + N-Formylmethionyl-tRNA (R03940, EC 2.1.2.9). Catalysed by methionyl-tRNA formyltransferase: fmt (4434518_02210).
  L-Phenylalanine => L-Phenylalanyl-tRNA(Phe). ATP + L-Phenylalanine + tRNA(Phe) <=> AMP + Diphosphate + L-Phenylalanyl-tRNA(Phe) (R03660, EC 6.1.1.20). Catalysed by phenylalanyl-tRNA synthetase alpha chain: pheS (4434518_01773); phenylalanyl-tRNA synthetase beta chain: pheT (4434518_01774).
  L-Proline => L-Prolyl-tRNA(Pro). ATP + L-Proline + tRNA(Pro) <=> AMP + Diphosphate + L-Prolyl-tRNA(Pro) (R03661, EC 6.1.1.15). Catalysed by prolyl-tRNA synthetase: proS (4434518_02517).
  L-Serine => L-Seryl-tRNA(Ser). ATP + L-Serine + tRNA(Ser) <=> AMP + Diphosphate + L-Seryl-tRNA(Ser) (R03662, EC 6.1.1.11). Catalysed by seryl-tRNA synthetase: serS (4434518_04083).
  L-Threonine => L-Threonyl-tRNA(Thr). ATP + L-Threonine + tRNA(Thr) <=> AMP + Diphosphate + L-Threonyl-tRNA(Thr) (R03663, EC 6.1.1.3). Catalysed by threonyl-tRNA synthetase: thrS (4434518_02326).
  L-Tryptophan => L-Tryptophanyl-tRNA(Trp). ATP + L-Tryptophan + tRNA(Trp) <=> AMP + Diphosphate + L-Tryptophanyl-tRNA(Trp) (R03664, EC 6.1.1.2). Catalysed by tryptophanyl-tRNA synthetase: trpS (4434518_03145).
  L-Valine => L-Valyl-tRNA(Val). ATP + L-Valine + tRNA(Val) <=> AMP + Diphosphate + L-Valyl-tRNA(Val) (R03665, EC 6.1.1.9). Catalysed by valyl-tRNA synthetase: valS (4434518_01356).
  L-Aspartate => L-Aspartyl-tRNA(Asp). tRNA(Asp) + L-Aspartate + ATP <=> L-Aspartyl-tRNA(Asp) + Diphosphate + AMP (R05577, EC 6.1.1.12). Catalysed by aspartyl-tRNA synthetase: aspS (4434518_02287).
  L-Glutamate => L-Glutamyl-tRNA(Glu). tRNA(Glu) + L-Glutamate + ATP <=> L-Glutamyl-tRNA(Glu) + Diphosphate + AMP (R05578, EC 6.1.1.17). Catalysed by glutamyl-tRNA synthetase: gltX (4434518_02642).
  L-Serine => L-Seryl-tRNA(Sec). ATP + L-Serine + tRNA(Sec) <=> AMP + Diphosphate + L-Seryl-tRNA(Sec) (R08218, EC 6.1.1.11). Catalysed by seryl-tRNA synthetase: serS.
  L-Seryl-tRNA(Sec) => L-Selenocysteinyl-tRNA(Sec). L-Seryl-tRNA(Sec) + Selenophosphoric acid <=> L-Selenocysteinyl-tRNA(Sec) + Orthophosphate (R08219, EC 2.9.1.1). Catalysed by L-seryl-tRNA(Ser) seleniumtransferase: selA (4434518_00258).

[Other genes on the map]
  4434518_00009: tRNA-Ala [K14218]
  4434518_00915: tRNA-Ala [K14218]
  4434518_02776: tRNA-Ala [K14218]
  4434518_00801: tRNA-Arg [K14219]
  4434518_01213: tRNA-Arg [K14219]
  4434518_01313: tRNA-Arg [K14219]
  4434518_03997: tRNA-Arg [K14219]
  4434518_01481: tRNA-Asn [K14220]
  4434518_00734: tRNA-Asp [K14221]
  4434518_02343: tRNA-Cys [K14222]
  4434518_00951: tRNA-Gln [K14223]
  4434518_02641: tRNA-Gln [K14223]
  4434518_00733: tRNA-Glu [K14224]
  4434518_02640: tRNA-Glu [K14224]
  4434518_00301: tRNA-Gly [K14225]
  4434518_01343: tRNA-Gly [K14225]
  4434518_02342: tRNA-Gly [K14225]
  4434518_01286: tRNA-His [K14226]
  4434518_00008: tRNA-Ile [K14227]
  4434518_00023: tRNA-Ser [K14228]
  4434518_00989: tRNA-Leu [K14228]
  4434518_01270: tRNA-Leu [K14228]
  4434518_01698: tRNA-Leu [K14228]
  4434518_02043: tRNA-Leu [K14228]
  4434518_00732: tRNA-Lys [K14229]
  4434518_01283: tRNA-Lys [K14229]
  4434518_00642: tRNA-Met [K14230]
  4434518_01510: tRNA-Met [K14230]
  4434518_02833: tRNA-Met [K14230]
  4434518_00735: tRNA-Phe [K14231]
  4434518_01344: tRNA-Pro [K14232]
  4434518_01821: tRNA-Pro [K14232]
  4434518_03849: tRNA-Pro [K14232]
  4434518_03960: tRNA-Ser [K14233]
  4434518_03979: tRNA-Ser [K14233]
  4434518_03998: tRNA-Ser [K14233]
  4434518_04011: tRNA-Ser [K14233]
  4434518_00641: tRNA-Thr [K14234]
  4434518_03595: tRNA-Thr [K14234]
  4434518_03801: tRNA-Thr [K14234]
  4434518_00647: tRNA-Trp [K14235]
  4434518_00561: tRNA-Tyr [K14236]
  4434518_01571: tRNA-Val [K14237]
  4434518_02341: tRNA-Val [K14237]
  4434518_02344: tRNA-Val [K14237]
  4434518_00259: tRNA-Sec [K14238]
